Regulon: Jcr4S03023.50 targets (part 1 of 2)
Species: Jatropha curcas
Database: PlantRegMap
Method: promoter scan with the factor's binding motif, no further support

Genes with the motif in their promoter (3957):
Jcr4S22749.10, Jcr4S06432.10, Jcr4S07702.20, Jcr4S02502.40, Jcr4S09658.10, Jcr4S00102.110, Jcr4U29306.10, Jcr4U28840.10, Jcr4S07994.20, Jcr4S07317.30, Jcr4S16815.30, Jcr4S28281.20, Jcr4S21260.40, Jcr4U30494.10, Jcr4S06784.40, Jcr4S00199.10, Jcr4S26864.20, Jcr4U37197.10, Jcr4S04358.10, Jcr4S01317.60, Jcr4S08408.10, Jcr4S08220.20, Jcr4S06556.10, Jcr4S11931.30, Jcr4U28958.10,
Jcr4S25797.20, Jcr4U29195.20, Jcr4S14805.10, Jcr4S22460.10, Jcr4S00818.20, Jcr4S03735.10, Jcr4S28160.20, Jcr4S16082.50, Jcr4S20132.10, Jcr4S26854.20, Jcr4S15774.40, Jcr4S01366.20, Jcr4S10945.10, Jcr4S08175.20, Jcr4S00480.60, Jcr4S02729.30, Jcr4S06291.20, Jcr4S02858.10, Jcr4S26998.20, Jcr4S11042.40, Jcr4U29275.10, Jcr4S04385.10, Jcr4S09749.20, Jcr4S15636.10, Jcr4S00788.80,
Jcr4S00888.60, Jcr4S26953.10, Jcr4S18378.20, Jcr4S02083.30, Jcr4S08870.20, Jcr4S17443.10, Jcr4S02949.10, Jcr4U28936.10, Jcr4S20263.30, Jcr4S01556.80, Jcr4S09826.10, Jcr4S00191.70, Jcr4S11130.10, Jcr4S06632.40, Jcr4S18379.30, Jcr4S02331.40, Jcr4S16952.10, Jcr4S10913.30, Jcr4S02869.40, Jcr4S18961.30, Jcr4S07803.10, Jcr4S11821.10, Jcr4S01218.30, Jcr4S20265.10, Jcr4U30318.10,
Jcr4S04707.20, Jcr4S05501.20, Jcr4U34374.10, Jcr4S00725.30, Jcr4S26845.10, Jcr4S12260.10, Jcr4S03606.10, Jcr4S04263.10, Jcr4S06237.20, Jcr4S00829.20, Jcr4S27862.40, Jcr4U31135.10, Jcr4S07657.20, Jcr4S13352.20, Jcr4S23161.10, Jcr4S11201.20, Jcr4S02012.10, Jcr4S02327.40, Jcr4S19477.10, Jcr4S09593.30, Jcr4S15585.10, Jcr4S09168.40, Jcr4S20415.20, Jcr4S02490.50, Jcr4S01153.30,
Jcr4U32014.10, Jcr4S01727.30, Jcr4S06106.10, Jcr4S15735.10, Jcr4S01023.40, Jcr4S16813.40, Jcr4S09658.40, Jcr4S21344.40, Jcr4S00253.130, Jcr4S03342.80, Jcr4S10046.20, Jcr4S11436.30, Jcr4S00198.60, Jcr4S06623.30, Jcr4S26865.20, Jcr4S00328.160, Jcr4S10670.10, Jcr4S05097.20, Jcr4S21038.20, Jcr4S05206.20, Jcr4S06478.20, Jcr4S11123.10, Jcr4S27099.30, Jcr4S20150.10, Jcr4S08221.20,
Jcr4S11184.30, Jcr4S14233.30, Jcr4S10152.30, Jcr4S13876.10, Jcr4S18511.10, Jcr4S08352.20, Jcr4S04553.30, Jcr4S06264.40, Jcr4S25880.10, Jcr4S15212.20, Jcr4S13215.60, Jcr4S13470.30, Jcr4S11495.20, Jcr4S01003.80, Jcr4S18400.10, Jcr4U30756.20, Jcr4U31733.10, Jcr4S03899.20, Jcr4S20040.20, Jcr4S01698.20, Jcr4S00481.70, Jcr4U31035.10, Jcr4U32664.10, Jcr4S05343.10, Jcr4U31994.10,
Jcr4U29717.20, Jcr4U28881.30, Jcr4S00076.20, Jcr4S28294.10, Jcr4S04273.20, Jcr4U32128.20, Jcr4S00653.50, Jcr4S13619.20, Jcr4S26136.30, Jcr4S19982.40, Jcr4S26617.20, Jcr4S00661.10, Jcr4S26894.20, Jcr4S28359.20, Jcr4S08311.20, Jcr4S27130.10, Jcr4S12959.20, Jcr4S11363.20, Jcr4S21876.10, Jcr4S02387.30, Jcr4S25947.10, Jcr4U29035.20, Jcr4S02777.20, Jcr4S24993.30, Jcr4S00266.20,
Jcr4S06524.20, Jcr4U30036.10, Jcr4S00808.10, Jcr4S08331.30, Jcr4S01624.50, Jcr4S09209.40, Jcr4S08271.40, Jcr4U31501.20, Jcr4U28979.10, Jcr4U33465.10, Jcr4U30192.10, Jcr4S00435.20, Jcr4S01279.10, Jcr4S16616.10, Jcr4S07265.20, Jcr4U34373.10, Jcr4S07876.10, Jcr4S09678.20, Jcr4S09468.30, Jcr4S00969.60, Jcr4S00907.30, Jcr4S09399.30, Jcr4S27223.10, Jcr4U31633.10, Jcr4S11611.20,
Jcr4S09871.10, Jcr4S16967.30, Jcr4S21226.10, Jcr4S21207.10, Jcr4S16018.20, Jcr4S02435.50, Jcr4S07218.10, Jcr4S00028.190, Jcr4S01658.20, Jcr4S21168.30, Jcr4S03476.30, Jcr4S00712.150, Jcr4S00913.40, Jcr4S24198.10, Jcr4S02794.30, Jcr4S11190.30, Jcr4S07479.20, Jcr4S08273.30, Jcr4S01731.20, Jcr4S21254.20, Jcr4S05466.40, Jcr4S01019.30, Jcr4S20229.10, Jcr4S27610.10, Jcr4S05937.40,
Jcr4S09715.30, Jcr4S26704.60, Jcr4S23024.10, Jcr4S00779.10, Jcr4S03824.50, Jcr4S20288.20, Jcr4S00134.60, Jcr4S27268.10, Jcr4S09326.20, Jcr4S00087.80, Jcr4S00429.40, Jcr4S09308.20, Jcr4S12780.10, Jcr4S13859.20, Jcr4U34406.10, Jcr4S13532.20, Jcr4S01495.10, Jcr4S15438.10, Jcr4U37045.10, Jcr4S14624.20, Jcr4S18039.10, Jcr4S01570.20, Jcr4S16481.50, Jcr4U29613.10, Jcr4S02920.20,
Jcr4S00391.40, Jcr4S00155.60, Jcr4S22362.10, Jcr4S02354.40, Jcr4S07170.30, Jcr4S11461.30, Jcr4S00660.50, Jcr4S08183.50, Jcr4S00578.50, Jcr4S11630.10, Jcr4S20400.20, Jcr4S13982.10, Jcr4S00247.110, Jcr4S01869.30, Jcr4S05477.10, Jcr4S24487.20, Jcr4S11126.10, Jcr4S00543.150, Jcr4S26863.30, Jcr4S13077.20, Jcr4S05251.10, Jcr4S13131.10, Jcr4S00238.110, Jcr4S21515.10, Jcr4S04358.20,
Jcr4U31186.20, Jcr4S06321.40, Jcr4S09766.20, Jcr4S04879.40, Jcr4S00106.120, Jcr4S01221.60, Jcr4U30967.10, Jcr4U30801.20, Jcr4S07330.30, Jcr4U30582.10, Jcr4S00209.80, Jcr4S08955.10, Jcr4S00080.110, Jcr4S13570.10, Jcr4S08284.10, Jcr4U29710.10, Jcr4S02898.60, Jcr4S12306.10, Jcr4S07561.20, Jcr4S00197.130, Jcr4S16453.10, Jcr4S09539.30, Jcr4S16722.20, Jcr4S13025.10, Jcr4S08799.20,
Jcr4S04709.20, Jcr4S05757.10, Jcr4S26157.10, Jcr4S13475.10, Jcr4S04942.10, Jcr4S16243.20, Jcr4S16560.50, Jcr4S01977.10, Jcr4S14272.10, Jcr4S11147.20, Jcr4S19703.20, Jcr4S10193.10, Jcr4S00784.40, Jcr4S00040.80, Jcr4S03790.20, Jcr4S03232.30, Jcr4S00344.40, Jcr4S00760.40, Jcr4S16522.20, Jcr4S09723.30, Jcr4S03246.40, Jcr4S19412.10, Jcr4U31182.20, Jcr4S20305.20, Jcr4S20016.20,
Jcr4S14520.20, Jcr4S00238.80, Jcr4S04796.50, Jcr4S16294.30, Jcr4U28884.10, Jcr4S00543.160, Jcr4S02314.40, Jcr4S05270.20, Jcr4S00882.50, Jcr4S03869.20, Jcr4S07623.10, Jcr4S19684.20, Jcr4S00771.30, Jcr4S12834.30, Jcr4S01818.80, Jcr4S00100.220, Jcr4S05068.10, Jcr4S13815.40, Jcr4S09792.10, Jcr4S02596.30, Jcr4S09931.10, Jcr4S03258.30, Jcr4U34300.10, Jcr4S04071.50, Jcr4S05714.20,
Jcr4U29399.10, Jcr4S00072.20, Jcr4S01156.20, Jcr4S00113.80, Jcr4S26568.30, Jcr4S08692.10, Jcr4S28424.10, Jcr4S11046.30, Jcr4S26003.20, Jcr4S00232.40, Jcr4S27020.10, Jcr4S17038.10, Jcr4S20654.20, Jcr4S04872.30, Jcr4S02617.10, Jcr4S11844.20, Jcr4S12254.20, Jcr4S00885.20, Jcr4S14595.10, Jcr4S13643.20, Jcr4S09054.10, Jcr4S16249.50, Jcr4S13815.30, Jcr4S27295.10, Jcr4S00102.100,
Jcr4S02597.40, Jcr4S08207.20, Jcr4S08040.20, Jcr4S05523.30, Jcr4S01610.10, Jcr4S21465.30, Jcr4S02463.40, Jcr4S00175.40, Jcr4U29207.10, Jcr4S27876.30, Jcr4S24868.10, Jcr4S07191.20, Jcr4S02300.20, Jcr4S16651.10, Jcr4S16408.10, Jcr4S00491.60, Jcr4S05829.10, Jcr4S08031.50, Jcr4U30891.10, Jcr4S16471.30, Jcr4S00273.140, Jcr4S19857.10, Jcr4S12339.20, Jcr4S02169.40, Jcr4S13822.40,
Jcr4S13112.10, Jcr4S09855.10, Jcr4S13053.20, Jcr4S06023.10, Jcr4U33332.10, Jcr4S03268.10, Jcr4S01502.30, Jcr4S27431.10, Jcr4S00105.140, Jcr4U31082.30, Jcr4S00542.70, Jcr4S00065.190, Jcr4S09348.20, Jcr4S03547.20, Jcr4S00542.60, Jcr4S03105.10, Jcr4S17767.10, Jcr4U28990.20, Jcr4S11509.60, Jcr4S28623.10, Jcr4S08207.30, Jcr4U29874.20, Jcr4S02650.30, Jcr4S02850.10, Jcr4S01303.20,
Jcr4S11539.10, Jcr4S03841.30, Jcr4S06164.20, Jcr4S08108.20, Jcr4S01867.30, Jcr4S18076.10, Jcr4S02558.40, Jcr4S00003.280, Jcr4S06082.10, Jcr4S11265.40, Jcr4S04462.60, Jcr4U30966.10, Jcr4S00543.40, Jcr4S04198.20, Jcr4S26899.10, Jcr4S20124.10, Jcr4S21000.20, Jcr4S00198.110, Jcr4S14174.20, Jcr4S28654.10, Jcr4U33452.10, Jcr4S14849.10, Jcr4S16431.30, Jcr4S08875.10, Jcr4S09734.20,
Jcr4S09601.10, Jcr4S25948.10, Jcr4S05336.40, Jcr4S00118.50, Jcr4S25840.10, Jcr4S20530.20, Jcr4S27539.20, Jcr4S06831.10, Jcr4S02561.20, Jcr4S16980.20, Jcr4S00851.50, Jcr4S10070.40, Jcr4S02561.10, Jcr4S05645.10, Jcr4S01671.10, Jcr4S05481.40, Jcr4S06893.20, Jcr4S03640.10, Jcr4S00904.90, Jcr4U34326.10, Jcr4S00699.90, Jcr4S00031.10, Jcr4S12903.10, Jcr4U28828.10, Jcr4S16387.30,
Jcr4S01532.40, Jcr4S03474.10, Jcr4S11311.10, Jcr4S03116.10, Jcr4U29419.20, Jcr4S27935.10, Jcr4S28085.10, Jcr4S07999.10, Jcr4S00215.60, Jcr4S16082.40, Jcr4S01858.40, Jcr4U28931.20, Jcr4S03180.10, Jcr4S09652.20, Jcr4S03147.20, Jcr4S22777.10, Jcr4S13554.10, Jcr4S09733.10, Jcr4S00322.10, Jcr4S03074.10, Jcr4S27919.10, Jcr4S20220.20, Jcr4S14420.30, Jcr4S02485.20, Jcr4S20737.60,
Jcr4S11719.30, Jcr4U28930.20, Jcr4U30876.10, Jcr4S12442.10, Jcr4S00150.150, Jcr4S01406.50, Jcr4S12602.20, Jcr4S00135.180, Jcr4S27539.40, Jcr4S02592.40, Jcr4S11831.10, Jcr4S00323.100, Jcr4S07192.10, Jcr4U31973.10, Jcr4S16376.10, Jcr4U28893.20, Jcr4U30318.30, Jcr4S23844.10, Jcr4S13722.10, Jcr4S00008.440, Jcr4S05715.20, Jcr4S26407.40, Jcr4S01274.70, Jcr4S00720.60, Jcr4S11127.20,
Jcr4S05524.10, Jcr4S28281.10, Jcr4S12782.10, Jcr4S16897.20, Jcr4S22444.10, Jcr4S19596.10, Jcr4S14188.10, Jcr4S02483.10, Jcr4S08490.10, Jcr4S08193.30, Jcr4S28501.30, Jcr4S03504.40, Jcr4S00502.90, Jcr4S00677.20, Jcr4S00655.50, Jcr4S03762.50, Jcr4S26810.50, Jcr4S20802.20, Jcr4S00900.40, Jcr4S04993.10, Jcr4U28911.10, Jcr4S06626.10, Jcr4S01490.30, Jcr4S08355.40, Jcr4S02145.30,
Jcr4S09191.10, Jcr4S05976.80, Jcr4U33659.10, Jcr4S09019.10, Jcr4S05689.10, Jcr4S09782.10, Jcr4S21119.10, Jcr4S08352.30, Jcr4S03575.10, Jcr4S26619.30, Jcr4S02887.20, Jcr4U29780.10, Jcr4U29651.10, Jcr4S21490.10, Jcr4S00155.100, Jcr4S07000.10, Jcr4S14990.10, Jcr4S10818.10, Jcr4S04994.20, Jcr4S04194.60, Jcr4S02168.10, Jcr4S00064.50, Jcr4S02057.10, Jcr4S12644.10, Jcr4S07442.20,
Jcr4S00700.50, Jcr4S02827.10, Jcr4U29030.20, Jcr4S02621.10, Jcr4S13055.10, Jcr4S13063.50, Jcr4S11133.20, Jcr4S20575.10, Jcr4S04415.30, Jcr4S01797.60, Jcr4S02780.20, Jcr4S02205.50, Jcr4S09593.50, Jcr4S16731.20, Jcr4S08790.10, Jcr4S04880.10, Jcr4U34649.10, Jcr4S02139.50, Jcr4S04128.20, Jcr4S02266.20, Jcr4S20641.70, Jcr4U34885.10, Jcr4S26835.10, Jcr4S13793.30, Jcr4S04458.20,
Jcr4S05310.40, Jcr4S10091.10, Jcr4S01816.20, Jcr4S01398.40, Jcr4S00648.40, Jcr4S01663.10, Jcr4S11410.30, Jcr4S09759.10, Jcr4S28321.20, Jcr4S05477.30, Jcr4S11050.30, Jcr4S24812.10, Jcr4S27571.20, Jcr4S00532.50, Jcr4S03255.20, Jcr4S27299.10, Jcr4S01533.10, Jcr4S03403.30, Jcr4S10255.20, Jcr4S24621.10, Jcr4S02947.50, Jcr4S26821.10, Jcr4S06054.20, Jcr4S09373.30, Jcr4S19865.10,
Jcr4U31772.10, Jcr4S27460.10, Jcr4S00529.100, Jcr4S05956.10, Jcr4S04462.70, Jcr4S08558.10, Jcr4S01283.10, Jcr4S20783.20, Jcr4S24459.10, Jcr4S15102.10, Jcr4S09551.10, Jcr4S02026.30, Jcr4S00055.90, Jcr4S01000.40, Jcr4S00082.20, Jcr4S17047.30, Jcr4S03039.20, Jcr4S13761.50, Jcr4S20633.10, Jcr4S06434.20, Jcr4S07278.20, Jcr4S05415.20, Jcr4S13688.30, Jcr4S07625.20, Jcr4S05663.30,
Jcr4S21924.10, Jcr4S01502.10, Jcr4S09301.10, Jcr4S02532.30, Jcr4S02577.10, Jcr4S10116.30, Jcr4S24999.10, Jcr4S03639.30, Jcr4S03729.30, Jcr4S12549.20, Jcr4S28176.20, Jcr4S27551.20, Jcr4S11149.20, Jcr4S10773.10, Jcr4S27197.10, Jcr4S05600.20, Jcr4S00811.100, Jcr4S13572.30, Jcr4S09777.30, Jcr4S00307.90, Jcr4S26642.30, Jcr4S02546.30, Jcr4S06706.10, Jcr4S02568.10, Jcr4S04437.20,
Jcr4S03605.110, Jcr4S13501.20, Jcr4S06061.20, Jcr4S06897.40, Jcr4U29200.20, Jcr4U31036.20, Jcr4S07966.10, Jcr4U29031.20, Jcr4S17040.10, Jcr4S01730.50, Jcr4S12852.10, Jcr4S02470.20, Jcr4S02603.40, Jcr4S28527.10, Jcr4S06972.30, Jcr4S04191.10, Jcr4S04248.60, Jcr4U33232.10, Jcr4U29918.10, Jcr4S03193.40, Jcr4S02294.20, Jcr4S25334.10, Jcr4U31678.10, Jcr4S04680.20, Jcr4S11418.10,
Jcr4S00100.150, Jcr4S07677.10, Jcr4S00383.10, Jcr4S00937.60, Jcr4S12927.10, Jcr4S00686.30, Jcr4S01293.60, Jcr4S00594.60, Jcr4S08193.10, Jcr4S05725.20, Jcr4S00037.100, Jcr4S04312.10, Jcr4S20853.30, Jcr4S09728.50, Jcr4S07738.10, Jcr4S03114.10, Jcr4S12890.10, Jcr4S02898.80, Jcr4S26984.20, Jcr4S00835.30, Jcr4S09150.20, Jcr4S09414.20, Jcr4S00910.40, Jcr4S00126.90, Jcr4S26892.10,
Jcr4S20091.10, Jcr4S12376.10, Jcr4S21220.20, Jcr4S00164.20, Jcr4S08370.10, Jcr4S02483.20, Jcr4S28516.10, Jcr4S00160.10, Jcr4U29249.10, Jcr4S25797.10, Jcr4S11114.10, Jcr4S26582.20, Jcr4U30162.10, Jcr4S03063.20, Jcr4S26812.20, Jcr4U30993.20, Jcr4S03605.100, Jcr4S01038.60, Jcr4S13566.40, Jcr4S19376.10, Jcr4S20322.10, Jcr4S21287.20, Jcr4S01164.60, Jcr4S03103.10, Jcr4S00953.50,
Jcr4U29532.10, Jcr4S00889.80, Jcr4S09388.10, Jcr4S02709.10, Jcr4S05805.20, Jcr4S05130.40, Jcr4S00008.90, Jcr4S02275.20, Jcr4S12723.10, Jcr4S03913.10, Jcr4S14422.30, Jcr4S12820.10, Jcr4S27146.20, Jcr4S03778.20, Jcr4S01788.20, Jcr4U29443.30, Jcr4S11606.50, Jcr4U30610.10, Jcr4S00686.90, Jcr4S00421.10, Jcr4U29029.20, Jcr4S00247.120, Jcr4S26663.10, Jcr4S28371.10, Jcr4S06737.10,
Jcr4S21353.10, Jcr4S00074.80, Jcr4S21535.40, Jcr4S02279.10, Jcr4U31565.10, Jcr4S13087.30, Jcr4S27119.10, Jcr4S02094.30, Jcr4S02091.30, Jcr4S00161.90, Jcr4S09175.20, Jcr4S20337.10, Jcr4S28474.10, Jcr4S00031.140, Jcr4S00259.120, Jcr4S21358.20, Jcr4S09717.30, Jcr4S13882.20, Jcr4S00194.20, Jcr4U32638.10, Jcr4S13730.20, Jcr4S00155.20, Jcr4S16088.10, Jcr4U33109.10, Jcr4S00546.40,
Jcr4S09535.10, Jcr4S04765.20, Jcr4S26819.20, Jcr4S01689.10, Jcr4S21583.10, Jcr4S01651.10, Jcr4S21479.10, Jcr4S07397.10, Jcr4S00688.90, Jcr4S16298.10, Jcr4S20916.30, Jcr4U29290.20, Jcr4S16404.20, Jcr4S20596.20, Jcr4S01796.50, Jcr4S14966.10, Jcr4S21278.50, Jcr4S28385.10, Jcr4S01954.40, Jcr4S20286.30, Jcr4S23583.10, Jcr4S06475.10, Jcr4U35337.10, Jcr4U31209.10, Jcr4S02275.50,
Jcr4S17628.10, Jcr4S04781.10, Jcr4S06323.10, Jcr4S02300.10, Jcr4S01070.20, Jcr4S20870.10, Jcr4S09397.40, Jcr4U34386.10, Jcr4S06616.20, Jcr4S08504.10, Jcr4S11112.10, Jcr4U28980.30, Jcr4S02480.20, Jcr4S06706.30, Jcr4S26810.20, Jcr4S13218.20, Jcr4S01220.20, Jcr4S00329.70, Jcr4U28989.30, Jcr4S05937.10, Jcr4S05186.10, Jcr4S14101.10, Jcr4S21513.10, Jcr4S02971.30, Jcr4S00051.120,
Jcr4S05188.40, Jcr4S13922.10, Jcr4S27448.10, Jcr4U28760.10, Jcr4S00177.50, Jcr4S15102.20, Jcr4S26577.20, Jcr4S16342.30, Jcr4S01666.50, Jcr4S27030.10, Jcr4S17041.10, Jcr4S25684.10, Jcr4S08356.10, Jcr4S09209.30, Jcr4S02729.40, Jcr4S00616.90, Jcr4S04398.50, Jcr4U33520.10, Jcr4S00785.110, Jcr4S01354.70, Jcr4S08406.10, Jcr4S04971.20, Jcr4S03342.50, Jcr4S26913.20, Jcr4S26944.20,
Jcr4S06146.20, Jcr4S27365.20, Jcr4S26546.10, Jcr4U29038.20, Jcr4S03072.10, Jcr4S09158.30, Jcr4S14610.10, Jcr4S02765.10, Jcr4S04106.10, Jcr4S01119.30, Jcr4S01620.30, Jcr4S08097.20, Jcr4S05353.20, Jcr4S13079.20, Jcr4S19466.10, Jcr4S15639.20, Jcr4S00520.50, Jcr4S00944.10, Jcr4S02543.20, Jcr4S07267.70, Jcr4S04488.10, Jcr4S06045.50, Jcr4S16981.20, Jcr4S21554.10, Jcr4S01808.30,
Jcr4S00027.210, Jcr4S23737.10, Jcr4S06348.30, Jcr4S05748.30, Jcr4S20825.20, Jcr4U29391.20, Jcr4S20357.30, Jcr4U31199.20, Jcr4S13737.10, Jcr4S08037.20, Jcr4S05784.30, Jcr4S09801.10, Jcr4S00576.30, Jcr4S00865.70, Jcr4S04854.20, Jcr4S04643.20, Jcr4S27776.10, Jcr4S15951.20, Jcr4S16788.30, Jcr4S01445.50, Jcr4U31689.10, Jcr4S02542.20, Jcr4S11325.20, Jcr4S13873.10, Jcr4S26248.10,
Jcr4U31358.20, Jcr4U30658.10, Jcr4S13643.40, Jcr4S04030.20, Jcr4S21462.30, Jcr4S02937.30, Jcr4S03384.60, Jcr4S26555.10, Jcr4S03391.70, Jcr4S15894.40, Jcr4S10428.10, Jcr4S08552.20, Jcr4S00386.60, Jcr4S03651.40, Jcr4S01810.30, Jcr4S00468.140, Jcr4U29424.10, Jcr4S09303.10, Jcr4S25745.10, Jcr4S00788.110, Jcr4S25293.10, Jcr4S10609.10, Jcr4S12182.10, Jcr4S20825.30, Jcr4S00976.40,
Jcr4U28922.20, Jcr4S20737.50, Jcr4S03841.20, Jcr4S05162.10, Jcr4S02983.20, Jcr4S00021.350, Jcr4S26651.10, Jcr4U29179.30, Jcr4S16813.20, Jcr4S00725.60, Jcr4S01650.110, Jcr4S20773.20, Jcr4S28526.20, Jcr4S26892.20, Jcr4S03327.20, Jcr4S02954.20, Jcr4S01077.10, Jcr4S00512.40, Jcr4S20525.10, Jcr4S19812.10, Jcr4S00098.130, Jcr4S18647.10, Jcr4S28570.10, Jcr4S08329.40, Jcr4S04656.20,
Jcr4S07282.10, Jcr4S03357.10, Jcr4S13693.10, Jcr4S20108.20, Jcr4S03491.20, Jcr4S16560.60, Jcr4S10963.70, Jcr4S00011.110, Jcr4S02542.30, Jcr4S05803.20, Jcr4S04879.30, Jcr4S16062.20, Jcr4S06926.10, Jcr4S16601.40, Jcr4S00811.110, Jcr4S19791.20, Jcr4S28260.20, Jcr4S28665.30, Jcr4S09099.10, Jcr4S00043.120, Jcr4S28039.10, Jcr4S28629.40, Jcr4S03552.30, Jcr4S08015.30, Jcr4S11697.10,
Jcr4S13140.10, Jcr4S01709.10, Jcr4S18795.10, Jcr4S02614.20, Jcr4S05379.30, Jcr4U32550.10, Jcr4S13687.10, Jcr4S05444.20, Jcr4S03806.10, Jcr4S00126.10, Jcr4S04676.20, Jcr4S13065.20, Jcr4S00400.20, Jcr4S02741.70, Jcr4S00298.60, Jcr4U33352.10, Jcr4S00004.380, Jcr4S16726.30, Jcr4S08252.30, Jcr4S01613.80, Jcr4U34728.10, Jcr4S02335.10, Jcr4S01234.40, Jcr4S00642.70, Jcr4S23656.10,
Jcr4U38062.10, Jcr4S21407.10, Jcr4S00788.90, Jcr4U33415.10, Jcr4S15788.10, Jcr4S04163.20, Jcr4S08137.20, Jcr4S00816.100, Jcr4S27636.20, Jcr4S00386.40, Jcr4S01230.30, Jcr4S00137.90, Jcr4S18244.10, Jcr4S03971.40, Jcr4S00191.20, Jcr4S18666.10, Jcr4S01794.20, Jcr4S00260.80, Jcr4S03483.10, Jcr4U36604.10, Jcr4S00867.50, Jcr4S01500.30, Jcr4S09168.10, Jcr4U29273.10, Jcr4S26972.10,
Jcr4S09911.10, Jcr4S01105.10, Jcr4S20875.10, Jcr4S13806.40, Jcr4S15862.10, Jcr4S03892.40, Jcr4S16085.10, Jcr4S08322.20, Jcr4S21348.20, Jcr4S09839.20, Jcr4S02985.50, Jcr4S27794.20, Jcr4U35633.10, Jcr4S05493.30, Jcr4S00717.20, Jcr4S02131.40, Jcr4S00036.180, Jcr4S08203.40, Jcr4S18340.10, Jcr4S07887.60, Jcr4S09396.10, Jcr4S13594.10, Jcr4S21260.10, Jcr4U28853.20, Jcr4S00002.130,
Jcr4S00378.100, Jcr4S05583.10, Jcr4S00795.110, Jcr4S01573.100, Jcr4S22440.10, Jcr4S00453.50, Jcr4U33513.10, Jcr4S08265.20, Jcr4S21270.30, Jcr4S12801.10, Jcr4S00409.150, Jcr4S13112.30, Jcr4S20636.30, Jcr4S09873.20, Jcr4S15906.20, Jcr4S25636.10, Jcr4S17173.10, Jcr4S01276.20, Jcr4S00844.20, Jcr4S01526.80, Jcr4S17014.50, Jcr4S02104.10, Jcr4S07967.50, Jcr4S12804.10, Jcr4S04797.10,
Jcr4S01126.10, Jcr4S03384.30, Jcr4S18199.10, Jcr4S20130.30, Jcr4S08551.10, Jcr4U29873.30, Jcr4S05879.10, Jcr4S00287.130, Jcr4S00282.130, Jcr4S03039.30, Jcr4S00432.50, Jcr4S04215.20, Jcr4S14820.10, Jcr4S04234.20, Jcr4S27917.20, Jcr4S10846.20, Jcr4S05579.30, Jcr4S21370.20, Jcr4S28398.10, Jcr4S23701.10, Jcr4S11620.10, Jcr4S28231.10, Jcr4U31169.10, Jcr4S06285.50, Jcr4S02339.60,
Jcr4S04973.20, Jcr4U28954.10, Jcr4S05058.10, Jcr4S03363.50, Jcr4S06348.50, Jcr4S21609.20, Jcr4S15864.20, Jcr4U32042.10, Jcr4S02113.30, Jcr4S03448.30, Jcr4S24171.30, Jcr4S05431.10, Jcr4U34411.10, Jcr4S17027.10, Jcr4S28665.40, Jcr4S08655.20, Jcr4S16117.10, Jcr4S08728.20, Jcr4S09390.20, Jcr4S04473.20, Jcr4S11565.10, Jcr4S00401.110, Jcr4S13815.10, Jcr4S19966.20, Jcr4S00424.90,
Jcr4U37489.10, Jcr4S04352.10, Jcr4S02405.50, Jcr4S04902.20, Jcr4U37619.10, Jcr4S17025.30, Jcr4S01095.30, Jcr4S10829.10, Jcr4S13516.20, Jcr4S18651.10, Jcr4S01671.40, Jcr4U31434.20, Jcr4S10263.10, Jcr4S00005.110, Jcr4S26834.10, Jcr4U30777.10, Jcr4S26812.10, Jcr4S00655.110, Jcr4U30654.20, Jcr4S04296.30, Jcr4S14702.10, Jcr4S00776.20, Jcr4U33693.10, Jcr4S18086.10, Jcr4S00040.10,
Jcr4S18469.10, Jcr4S25492.10, Jcr4S08060.10, Jcr4S00845.80, Jcr4S02701.20, Jcr4S11333.10, Jcr4U30830.20, Jcr4S01015.110, Jcr4S00828.70, Jcr4S03475.10, Jcr4U28864.10, Jcr4S05755.30, Jcr4S03406.60, Jcr4S16146.20, Jcr4S06631.10, Jcr4S14168.20, Jcr4S00190.120, Jcr4S02024.50, Jcr4S06144.30, Jcr4S00003.60, Jcr4S07173.30, Jcr4S19741.10, Jcr4S21533.20, Jcr4S26638.10, Jcr4S10768.10,
Jcr4S00049.140, Jcr4U29441.30, Jcr4U33530.10, Jcr4S07025.10, Jcr4S04410.10, Jcr4S02840.40, Jcr4S10703.10, Jcr4S03569.40, Jcr4S03262.20, Jcr4S16838.10, Jcr4S21315.10, Jcr4S11136.20, Jcr4S00468.110, Jcr4S11438.30, Jcr4S08183.80, Jcr4S02826.50, Jcr4U34502.10, Jcr4S03195.40, Jcr4S05066.20, Jcr4U31212.10, Jcr4S17682.10, Jcr4S00215.110, Jcr4S14809.10, Jcr4U34295.10, Jcr4S07124.20,
Jcr4S21151.20, Jcr4S04241.50, Jcr4S04014.60, Jcr4S05604.80, Jcr4S00355.40, Jcr4S11491.30, Jcr4S04310.20, Jcr4S20743.10, Jcr4S11015.40, Jcr4S02291.30, Jcr4S00862.40, Jcr4U29030.10, Jcr4S24338.20, Jcr4S08373.10, Jcr4S01394.20, Jcr4U29185.20, Jcr4U29880.10, Jcr4S03654.10, Jcr4S16470.10, Jcr4S03646.30, Jcr4S00234.50, Jcr4S16547.10, Jcr4S03420.60, Jcr4S26316.10, Jcr4S11456.10,
Jcr4U34421.10, Jcr4U31851.20, Jcr4S06790.50, Jcr4S13189.50, Jcr4U31515.10, Jcr4S01633.10, Jcr4S01202.110, Jcr4U29880.20, Jcr4S28166.10, Jcr4S09377.20, Jcr4S04259.10, Jcr4S00505.10, Jcr4S05522.20, Jcr4S17694.10, Jcr4U29044.20, Jcr4S21383.20, Jcr4S00458.70, Jcr4S09141.10, Jcr4S24671.10, Jcr4U34061.10, Jcr4S00418.70, Jcr4S20172.10, Jcr4S13706.20, Jcr4S16403.20, Jcr4S00154.110,
Jcr4S08907.20, Jcr4S00609.100, Jcr4S07022.10, Jcr4S11461.40, Jcr4S00323.150, Jcr4S00631.80, Jcr4S01918.20, Jcr4U34588.10, Jcr4S00491.20, Jcr4S02744.70, Jcr4S21512.20, Jcr4S05170.10, Jcr4S08165.20, Jcr4S16967.10, Jcr4S28117.10, Jcr4S00466.10, Jcr4S00941.10, Jcr4S11405.30, Jcr4S02539.20, Jcr4S01319.20, Jcr4S13767.50, Jcr4S04081.30, Jcr4U29459.10, Jcr4U30239.10, Jcr4S03432.20,
Jcr4S11577.20, Jcr4S00616.110, Jcr4S23487.10, Jcr4S01153.40, Jcr4S09659.30, Jcr4S04006.10, Jcr4U29356.10, Jcr4S10156.10, Jcr4S10637.10, Jcr4S03345.10, Jcr4S00304.70, Jcr4S07720.20, Jcr4S00733.70, Jcr4S21275.30, Jcr4S08997.30, Jcr4S00811.120, Jcr4S15354.20, Jcr4S14856.20, Jcr4S00601.60, Jcr4S11529.20, Jcr4S00778.60, Jcr4S16059.20, Jcr4S05150.10, Jcr4S13215.20, Jcr4S01884.70,
Jcr4U28896.30, Jcr4S05744.30, Jcr4S05785.30, Jcr4S11610.20, Jcr4S11507.10, Jcr4U32380.10, Jcr4U30985.20, Jcr4S06741.10, Jcr4U32356.10, Jcr4S00191.30, Jcr4S04537.10, Jcr4S11334.10, Jcr4S17007.20, Jcr4U35357.10, Jcr4S16079.20, Jcr4U33421.10, Jcr4S17004.10, Jcr4S27920.10, Jcr4S12790.10, Jcr4S20916.20, Jcr4S01166.40, Jcr4S28322.20, Jcr4U30916.30, Jcr4S00770.130, Jcr4S01218.40,
Jcr4S22320.30, Jcr4S05622.60, Jcr4S26922.20, Jcr4S11496.30, Jcr4S16969.20, Jcr4S05612.30, Jcr4U31132.10, Jcr4S09766.10, Jcr4S26942.10, Jcr4S06797.10, Jcr4S00213.70, Jcr4S22575.10, Jcr4S01431.60, Jcr4S13581.30, Jcr4S13805.10, Jcr4S00344.50, Jcr4S03600.60, Jcr4S15587.10, Jcr4S15401.10, Jcr4S01616.50, Jcr4S02369.60, Jcr4S03019.60, Jcr4S04194.20, Jcr4U33308.10, Jcr4S00306.110,
Jcr4S01802.10, Jcr4S16052.30, Jcr4S03475.30, Jcr4S13647.50, Jcr4S16070.10, Jcr4S20746.10, Jcr4S00730.100, Jcr4S09873.50, Jcr4U34976.10, Jcr4S20991.20, Jcr4S02598.30, Jcr4S02992.40, Jcr4S16743.10, Jcr4U28875.20, Jcr4U33751.10, Jcr4S09409.20, Jcr4S09472.10, Jcr4S28521.10, Jcr4S16087.10, Jcr4S05257.10, Jcr4S00463.60, Jcr4U28981.10, Jcr4S15809.10, Jcr4S20261.10, Jcr4S21535.10,
Jcr4S00122.200, Jcr4S25247.10, Jcr4S20553.10, Jcr4S00117.170, Jcr4S16692.40, Jcr4S01538.20, Jcr4S00090.90, Jcr4S16486.10, Jcr4S26626.20, Jcr4S02650.60, Jcr4S02543.10, Jcr4S11255.10, Jcr4S21307.10, Jcr4U31363.10, Jcr4S03783.30, Jcr4S22400.10, Jcr4S16739.30, Jcr4S00101.80, Jcr4S11072.20, Jcr4S27940.10, Jcr4S01269.40, Jcr4S00343.110, Jcr4S06251.10, Jcr4S28162.10, Jcr4S06826.10,
Jcr4S05669.10, Jcr4U29349.10, Jcr4S01269.70, Jcr4S00260.90, Jcr4S00211.50, Jcr4U30601.10, Jcr4U34320.10, Jcr4S12427.20, Jcr4U30335.10, Jcr4S01483.20, Jcr4S25945.10, Jcr4U29295.10, Jcr4S03995.30, Jcr4S07545.10, Jcr4S13360.20, Jcr4S10077.10, Jcr4S14330.10, Jcr4S00100.200, Jcr4U34587.10, Jcr4U32913.10, Jcr4S02504.20, Jcr4S10793.30, Jcr4S01279.110, Jcr4S08249.20, Jcr4U29002.20,
Jcr4S09486.20, Jcr4S02843.60, Jcr4S09283.20, Jcr4S13516.30, Jcr4S03020.30, Jcr4S10244.10, Jcr4S16249.10, Jcr4U30038.10, Jcr4U29542.10, Jcr4S15497.10, Jcr4S13806.20, Jcr4U33497.10, Jcr4S00041.10, Jcr4U32520.10, Jcr4S25758.10, Jcr4U34707.10, Jcr4S16994.30, Jcr4S03236.40, Jcr4U31611.20, Jcr4S00348.50, Jcr4S01664.70, Jcr4S13647.30, Jcr4S00579.50, Jcr4S09686.50, Jcr4S01029.30,
Jcr4S19138.20, Jcr4S05466.10, Jcr4S20338.20, Jcr4S00578.90, Jcr4S06943.20, Jcr4S01945.40, Jcr4S01217.30, Jcr4S07377.30, Jcr4S10257.10, Jcr4U33045.10, Jcr4U33603.10, Jcr4S02186.10, Jcr4S03900.30, Jcr4S26494.10, Jcr4S01996.20, Jcr4S00228.30, Jcr4S01112.10, Jcr4S06010.40, Jcr4S17925.20, Jcr4U33091.10, Jcr4S01381.10, Jcr4S12402.40, Jcr4S00232.80, Jcr4S00872.40, Jcr4S07215.60,
Jcr4S00770.60, Jcr4S07126.30, Jcr4S01887.20, Jcr4S01405.70, Jcr4U29089.10, Jcr4U36763.10, Jcr4S09857.50, Jcr4S01924.10, Jcr4S09111.20, Jcr4S04507.60, Jcr4S16692.10, Jcr4U29971.10, Jcr4S00743.10, Jcr4S00904.110, Jcr4S24844.10, Jcr4S00674.90, Jcr4U28937.10, Jcr4S10988.30, Jcr4U29370.10, Jcr4S02764.10, Jcr4S06639.20, Jcr4S13283.10, Jcr4S00012.50, Jcr4S26918.20, Jcr4S16934.20,
Jcr4S20187.10, Jcr4S01431.30, Jcr4S01554.80, Jcr4S07263.30, Jcr4S16832.10, Jcr4S08282.20, Jcr4S14118.10, Jcr4S01200.10, Jcr4S00005.170, Jcr4S26555.20, Jcr4S03542.40, Jcr4S10787.20, Jcr4S10991.20, Jcr4S00615.100, Jcr4S05465.10, Jcr4S26468.10, Jcr4S06256.40, Jcr4S03006.10, Jcr4S17027.40, Jcr4S10216.20, Jcr4S03483.20, Jcr4S04255.50, Jcr4S12981.10, Jcr4S04209.20, Jcr4S13058.10,
Jcr4S02313.30, Jcr4S02351.40, Jcr4S17014.20, Jcr4S01592.20, Jcr4S21424.20, Jcr4U31502.10, Jcr4S11576.10, Jcr4S00101.90, Jcr4S12617.10, Jcr4S04473.10, Jcr4S03762.60, Jcr4S10488.10, Jcr4S00745.120, Jcr4S00025.140, Jcr4U37236.10, Jcr4S09695.20, Jcr4S00470.80, Jcr4S27065.20, Jcr4S20775.40, Jcr4S08043.10, Jcr4S01908.10, Jcr4S01921.30, Jcr4S07263.20, Jcr4S00215.40, Jcr4S00326.80,
Jcr4S25988.30, Jcr4S03180.20, Jcr4S27235.10, Jcr4S00050.100, Jcr4S01954.20, Jcr4S08916.10, Jcr4S09686.10, Jcr4S03396.20, Jcr4S00273.100, Jcr4S00232.30, Jcr4S12180.10, Jcr4S01512.40, Jcr4S06062.20, Jcr4S00621.30, Jcr4S09559.10, Jcr4S21631.20, Jcr4S08193.20, Jcr4U28960.30, Jcr4S06628.30, Jcr4S01322.80, Jcr4U29702.10, Jcr4S02081.60, Jcr4S02722.10, Jcr4S04879.10, Jcr4S01041.50,
Jcr4U28960.10, Jcr4S07024.10, Jcr4S09356.60, Jcr4S03737.20, Jcr4S02539.10, Jcr4S02464.60, Jcr4S08031.30, Jcr4S00752.160, Jcr4U28903.10, Jcr4S01586.40, Jcr4S23938.10, Jcr4S00108.40, Jcr4S09689.20, Jcr4S20093.10, Jcr4S07414.20, Jcr4S00464.20, Jcr4S01614.100, Jcr4S28459.30, Jcr4S17024.10, Jcr4S05522.60, Jcr4S02253.50, Jcr4S00653.30, Jcr4S00264.10, Jcr4S01422.50, Jcr4S15848.20,
Jcr4S21330.30, Jcr4U29337.10, Jcr4S01203.20, Jcr4U37579.10, Jcr4S13737.20, Jcr4S07751.10, Jcr4S13352.30, Jcr4S07691.20, Jcr4S09390.30, Jcr4U35770.10, Jcr4S00524.90, Jcr4S27328.10, Jcr4S01016.10, Jcr4S00087.50, Jcr4S06157.40, Jcr4S09705.40, Jcr4S13228.30, Jcr4S03478.50, Jcr4S07883.20, Jcr4U29583.10, Jcr4S15341.10, Jcr4U29476.10, Jcr4U32243.10, Jcr4U33247.10, Jcr4S00066.20,
Jcr4S13133.10, Jcr4S00378.80, Jcr4S10362.10, Jcr4S15102.30, Jcr4S02360.50, Jcr4S20134.30, Jcr4S00865.30, Jcr4S10498.10, Jcr4S21018.10, Jcr4S04311.30, Jcr4S04243.40, Jcr4S03772.30, Jcr4S03959.50, Jcr4U29906.10, Jcr4S23639.10, Jcr4S06913.30, Jcr4S02891.20, Jcr4S00162.50, Jcr4S02566.10, Jcr4S00386.70, Jcr4S11091.40, Jcr4S13360.30, Jcr4U29213.20, Jcr4S16722.10, Jcr4U30887.10,
Jcr4S03627.20, Jcr4S26381.20, Jcr4S01170.10, Jcr4S01062.40, Jcr4S02838.60, Jcr4S04389.60, Jcr4S05837.30, Jcr4S06447.10, Jcr4S20370.10, Jcr4S08634.10, Jcr4S00031.100, Jcr4U32623.10, Jcr4S00604.20, Jcr4S08554.30, Jcr4S13738.20, Jcr4S04933.30, Jcr4S01283.20, Jcr4S07331.50, Jcr4S09806.40, Jcr4S26781.10, Jcr4S03183.40, Jcr4S21144.20, Jcr4S06987.20, Jcr4S05602.20, Jcr4S02143.20,
Jcr4U28749.10, Jcr4S16297.10, Jcr4S16881.30, Jcr4S16763.10, Jcr4S27420.10, Jcr4S02137.40, Jcr4S03701.20, Jcr4S13695.20, Jcr4S00141.40, Jcr4S20310.20, Jcr4S25659.20, Jcr4S00141.80, Jcr4U29697.10, Jcr4U29000.20, Jcr4S05048.20, Jcr4S26860.20, Jcr4S00168.200, Jcr4S28015.20, Jcr4S20097.20, Jcr4S06028.30, Jcr4U28946.20, Jcr4S00862.20, Jcr4S09348.50, Jcr4S09315.30, Jcr4S00513.70,
Jcr4S09376.30, Jcr4S05278.20, Jcr4S06238.20, Jcr4S01273.20, Jcr4S08781.10, Jcr4S20969.20, Jcr4S13171.10, Jcr4S01823.30, Jcr4S04380.50, Jcr4S19118.10, Jcr4S00969.50, Jcr4U33574.10, Jcr4S08410.10, Jcr4S15979.10, Jcr4S25961.10, Jcr4S02995.30, Jcr4S00027.130, Jcr4S02291.10, Jcr4S11059.20, Jcr4U28949.20, Jcr4S02411.20, Jcr4S15232.20, Jcr4S03690.20, Jcr4S03332.20, Jcr4S04149.70,
Jcr4S18854.10, Jcr4S16291.10, Jcr4S27921.10, Jcr4S07308.30, Jcr4S00398.100, Jcr4S07425.20, Jcr4S00346.30, Jcr4U32762.10, Jcr4S02196.90, Jcr4S00345.10, Jcr4S14461.30, Jcr4S02193.10, Jcr4S26995.20, Jcr4S07358.40, Jcr4S14076.10, Jcr4S00059.20, Jcr4S00279.130, Jcr4S13005.10, Jcr4S00610.140, Jcr4S01237.100, Jcr4U30653.10, Jcr4S28299.10, Jcr4S13696.20, Jcr4S20461.10, Jcr4S20415.10,
Jcr4S05439.20, Jcr4S01557.20, Jcr4U29165.10, Jcr4S07621.10, Jcr4S23321.10, Jcr4S02637.20, Jcr4S06247.20, Jcr4S07665.10, Jcr4S04878.50, Jcr4S02070.20, Jcr4S07220.20, Jcr4S16533.10, Jcr4U29067.20, Jcr4S10975.20, Jcr4U33859.10, Jcr4S04945.20, Jcr4S11038.30, Jcr4S04497.40, Jcr4S04289.20, Jcr4U28881.20, Jcr4S28606.10, Jcr4S11048.20, Jcr4S20395.10, Jcr4S10981.30, Jcr4S13460.20,
Jcr4S25603.10, Jcr4S16611.10, Jcr4S28314.20, Jcr4S01490.10, Jcr4S00030.40, Jcr4S05604.50, Jcr4S00003.430, Jcr4S00545.30, Jcr4S08338.40, Jcr4S04796.40, Jcr4S02955.20, Jcr4S05680.20, Jcr4S20932.20, Jcr4U38919.10, Jcr4S07237.20, Jcr4S01590.110, Jcr4S08805.20, Jcr4S13170.40, Jcr4S18581.10, Jcr4S09487.10, Jcr4S06972.20, Jcr4S07264.20, Jcr4S00703.10, Jcr4S19588.10, Jcr4S02510.20,
Jcr4S08191.10, Jcr4S20667.10, Jcr4U31847.10, Jcr4S07701.30, Jcr4S01637.70, Jcr4S10442.10, Jcr4S00710.10, Jcr4S00402.60, Jcr4S07243.20, Jcr4U33413.20, Jcr4S03406.40, Jcr4S09342.10, Jcr4S11014.30, Jcr4S09616.10, Jcr4S02244.10, Jcr4S25776.20, Jcr4S09755.20, Jcr4S00254.70, Jcr4S07122.20, Jcr4S12990.10, Jcr4S00217.30, Jcr4S21535.20, Jcr4S15213.20, Jcr4S00164.10, Jcr4S14679.10,
Jcr4S09705.20, Jcr4U28941.10, Jcr4S00464.40, Jcr4S05502.10, Jcr4S01431.20, Jcr4U34865.10, Jcr4U30589.10, Jcr4S03166.20, Jcr4S12966.20, Jcr4S03007.20, Jcr4S00079.30, Jcr4S09352.60, Jcr4S00053.20, Jcr4S09630.30, Jcr4S00820.80, Jcr4S07175.10, Jcr4U31109.30, Jcr4S00636.30, Jcr4S00327.100, Jcr4S27412.20, Jcr4S26568.20, Jcr4S28018.10, Jcr4S02539.80, Jcr4U29303.10, Jcr4S06751.30,
Jcr4S26082.20, Jcr4S21405.30, Jcr4S24994.10, Jcr4S04135.40, Jcr4S07023.40, Jcr4S20929.20, Jcr4S19731.20, Jcr4S07420.10, Jcr4S14217.20, Jcr4S00003.230, Jcr4U30996.10, Jcr4S02744.40, Jcr4S28564.30, Jcr4S10919.10, Jcr4U33364.10, Jcr4S26405.10, Jcr4S16387.20, Jcr4S00781.30, Jcr4S15040.10, Jcr4S00541.100, Jcr4S00223.90, Jcr4S09589.20, Jcr4S10695.10, Jcr4U31494.10, Jcr4S09791.40,
Jcr4S20048.30, Jcr4S00491.30, Jcr4S26819.30, Jcr4S12756.10, Jcr4S20275.30, Jcr4S04530.10, Jcr4S00377.60, Jcr4S12040.10, Jcr4S04178.30, Jcr4S01152.20, Jcr4S00259.30, Jcr4S11023.10, Jcr4S06308.50, Jcr4S08005.20, Jcr4S28395.20, Jcr4S08203.20, Jcr4S27815.10, Jcr4S04240.30, Jcr4S00345.140, Jcr4S00297.10, Jcr4S00087.110, Jcr4S00004.290, Jcr4S12859.40, Jcr4S20682.10, Jcr4S19040.10,
Jcr4S10787.10, Jcr4S11602.30, Jcr4S20629.10, Jcr4S01752.120, Jcr4S07883.10, Jcr4U29353.30, Jcr4S24833.10, Jcr4U35091.10, Jcr4S25262.10, Jcr4S15949.30, Jcr4S08185.30, Jcr4S04792.20, Jcr4S00349.80, Jcr4U31681.10, Jcr4U31736.20, Jcr4U34567.10, Jcr4S00077.140, Jcr4S04746.20, Jcr4S00256.20, Jcr4S13767.10, Jcr4S03629.40, Jcr4S12396.20, Jcr4S16630.20, Jcr4S07070.30, Jcr4S01159.50,
Jcr4U34089.10, Jcr4S01958.20, Jcr4S22017.20, Jcr4S07155.40, Jcr4S07942.10, Jcr4S13410.20, Jcr4S12747.10, Jcr4U28951.10, Jcr4S00432.10, Jcr4S09431.20, Jcr4S00578.60, Jcr4S27349.40, Jcr4S00387.180, Jcr4S14855.10, Jcr4S12685.20, Jcr4S20657.10, Jcr4S20766.20, Jcr4S02178.10, Jcr4S05482.10, Jcr4U35315.10, Jcr4S07052.10, Jcr4S04209.10, Jcr4S12842.10, Jcr4U32440.10, Jcr4S00524.100,
Jcr4S28229.20, Jcr4S26709.10, Jcr4U30759.10, Jcr4S13370.20, Jcr4S18314.10, Jcr4S11516.30, Jcr4S06076.30, Jcr4S08644.10, Jcr4S12014.10, Jcr4S00982.90, Jcr4S11481.10, Jcr4S00449.20, Jcr4S03890.30, Jcr4S06181.20, Jcr4S20675.10, Jcr4S00910.50, Jcr4U29418.30, Jcr4S02887.10, Jcr4S14503.10, Jcr4S00083.10, Jcr4S03453.30, Jcr4S25637.10, Jcr4S05156.10, Jcr4U34999.10, Jcr4S21141.10
